Organism: Jiangella rhizosphaerae. Proteins placed by automatic annotation (unreviewed entries).

Other members. Genes: DY240_00660 (A0A418KX58)

Pathway: protein glycosylation (protein modification) in Jiangella rhizosphaerae.
